Galactose metabolism in Flavobacterium columnare ATCC 49512

Class: Carbohydrate metabolism. Proteins placed by automatic annotation (unreviewed entries).

Member: UDP-glucose 4-epimerase (EC 5.1.3.2). Genes: FCOL_03300 (G8X593)
  UDP-alpha-D-glucose = UDP-alpha-D-galactose [RHEA:22168]
